EMBL GEMs Rhizobium flavum YW14: Citric Acid Cycle
Organism: Rhizobium flavum YW14
10 reactions and 10 genes.
The model file names no subsystems; reactions are grouped by the subsystem or pathway that their identifiers have in BiGG, VMH, KEGG or MetaCyc, so a group may be only a fragment of its pathway.

1. Oxoglutarate dehydrogenase (dihydrolipoamide S-succinyltransferase) (AKGDb), EC 2.3.1.61
   CoA + S Succinyldihydrolipoamide => Succinyl-CoA + Dihydrolipoamide  (cytosol)
   Genes: WP_077549428.1

2. Succinyl-CoA synthetase (ADP-forming) (SUCOAS), EC 6.2.1.5
   ATP + CoA + Succinate <=> ADP + Phosphate + Succinyl-CoA  (cytosol)
   Genes: WP_077549348.1 and WP_077549349.1

3. Fumarase (FUM), EC 4.2.1.2
   Fumarate + H2O <=> L-Malate  (cytosol)
   Genes: WP_077546879.1

4. Malate dehydrogenase (MDH), EC 1.1.1.37
   L-Malate + NAD+ <=> H+ + NADH + Oxaloacetate  (cytosol)
   Genes: WP_077548444.1 or WP_077549347.1

5. Citrate synthase (CS), EC 2.3.3.3
   Acetyl-CoA + H2O + Oxaloacetate => Citrate + CoA + H+  (cytosol)
   Genes: WP_077547327.1

6. Aconitase (ACONT), EC 4.2.1.3
   Citrate <=> Isocitrate  (cytosol)
   Genes: WP_077549424.1

7. Aconitase (half-reaction B, Isocitrate hydro-lyase) (ACONTb), EC 4.2.1.3
   Cis-Aconitate + H2O <=> Isocitrate  (cytosol)
   Genes: WP_077549424.1

8. Isocitrate dehydrogenase (NADP) (ICDHyr), EC 1.1.1.42
   Isocitrate + NADP+ <=> 2-Oxoglutarate + CO2 + NADPH  (cytosol)
   Genes: WP_077547317.1

9. Aconitase (half-reaction A, Citrate hydro-lyase) (ACONTa), EC 4.2.1.3
   Citrate <=> Cis-Aconitate + H2O  (cytosol)
   Genes: WP_077549424.1

10. Citrate lyase (CITL), EC 4.1.3.6
   Citrate => Acetate + Oxaloacetate  (cytosol)
   Genes: WP_077548673.1

Genes: WP_077549424.1, WP_077549428.1, WP_077548673.1, WP_077547327.1, WP_077546879.1, WP_077547317.1, WP_077548444.1, WP_077549347.1, WP_077549348.1, WP_077549349.1